biotin-carboxyl carrier protein assembly

Organism: Oryza glaberrima
Source: OglaberrimaCyc enzyme list, placed on PMN pathways by enzyme name (computationally predicted pathway/genome database)

Reaction steps:
1. a [biotin carboxyl-carrier protein]-L-lysine + biotin + ATP => diphosphate + AMP + a [biotin carboxyl-carrier protein]-N6-biotinyl-L-lysine + H+ (EC 6.3.4.15; BIOTINLIG-RXN)
   enzyme: biotin-[acetyl-CoA-carboxylase] ligase, encoded by ORGLA02G0046800
2. 2 [biotin carboxyl-carrier protein]-N6-biotinyl-L-lysine => a [biotin carboxyl-carrier-protein dimer]-N6-biotinyl-L-lysine (RXN-7101; spontaneous)
3. a [biotin carboxyl-carrier-protein dimer]-N6-biotinyl-L-lysine + hydrogen carbonate + ATP => phosphate + a [carboxyl-carrier protein dimer]-N6-carboxybiotinyl-L-lysine + ADP + H+ (EC 6.3.4.14; BIOTIN-CARBOXYL-RXN)
   enzyme: biotin carboxylase, encoded by ORGLA10G0060300, ORGLA05G0090000
   follows step 4
4. acetyl-CoA + a [carboxyl-carrier protein dimer]-N6-carboxybiotinyl-L-lysine => malonyl-CoA + a [biotin carboxyl-carrier-protein dimer]-N6-biotinyl-L-lysine (EC 2.1.3.15; RXN0-5055)
   no enzyme is linked to this step in the database

Genes (3): ORGLA02G0046800, ORGLA10G0060300, ORGLA05G0090000

Identifier: PWY0-1264
Synonyms: BCCP assembly; [biotin-carboxyl carrier protein]
Pathway class: Generation of Precursor Metabolites and Energy
Linked pathways: acetyl-CoA -> pyruvate decarboxylation to acetyl CoA; malonyl-CoA -> fatty acid biosynthesis initiation I
Evidence in the reference record: experimental

Summary (from the reference record of this pathway):
General Background Biotin-dependent carboxylases constitute a group of enzymes with many common features in structure and mechanism. These enzymes have been identified in prokaryotic and eukaryotic organisms. Some members of this family include acetyl-CoA carboxylase, propionyl-CoA carboxylase, pyruvate decarboxylase and the Propionibacterium freudenreichii transcarboxylase [PMID 8366018]. These enzymes are involved in various metabolic reactions such as lipogenesis, gluconeogenesis, and amino acid metabolism. Another group of bioin-dependent enzymes are the decarboxylases mediating sodium transport [PMID 2896195] (for an example, see biotin-dependent malonate decarboxylase from Malonomonas rubra). The different biotin-dependent enzymes have different architectures in different organisms. For example, eukaryotic acetyl-CoA carboxylases contain three functional modules in one large polypeptide (biotin carboxylase/biotin-carboxyl-carrier protein/carboxyltransferase), eukaryotic propionyl-CoA-carboxylases and bifunctional acetyl/propionyl-CoA carboxylases of Mycobacteria are composed of a coupled biotin carboxylase/biotin-carboxyl-carrier protein polypeptide and separate carboxyltransferase proteins, while all the subunits of Escherichia coli acetyl-CoA carboxylase exist as single proteins [PMID 8102604, 7909542, 8772169]. About This Pathway The enzyme acetyl-CoA carboxylase is one of the key enzymes in the biosynthesis of fatty acids (see superpathway of fatty acid biosynthesis initiation (E. coli)). The Escherichia coli K-12 enzyme complex is composed of two catalytic units and one carrier protein, encoded by four different genes. The catalytic units are biotin carboxylase (BC), a homodimer encoded by the accC gene, and acetyl-CoA carboxylase (ACCT), an α2β2 tetramer, encoded by the accA and accD genes. The carrier protein is the biotin carboxyl carrier protein (BCCP), a homodimer encoded by the accB gene. The BCCP monomer is biotinylated by the enzyme biotin-[acetyl-CoA-carboxylase] ligase. Following dimerization of the biotinylated monomers, biotin carboxylase (BC) catalyzes the addition of CO2 to the carrier protein dimer, forming a carboxylated-biotinylated [BCCP dimer] (carboxy-BCCP). a carboxylated-biotinylated [BCCP dimer] in turn is the substrate for ACCT, which transfers the carboxy group to acetyl-CoA, resulting in the formation of malonyl-CoA and the regeneration of biotin carboxyl carrier protein (dimer). Both biotinylation and carboxylation of the carrier protein require ATP, while the last step, transfer of the carboxy group to acetyl-CoA, does not [PMID 15749055]. The pathway has been summarized by the EC reaction 6.4.1.2, as follows: ATP + acetyl-CoA + hydrogencarbonate → malonyl-CoA + ADP + phosphate + H+
